EMBL GEMs Parafilimonas terrae DSM 28286: Transport, Inner Membrane
Organism: Parafilimonas terrae DSM 28286
94 reactions and 37 genes.
The model file names no subsystems; reactions are grouped by the subsystem or pathway that their identifiers have in BiGG, VMH, KEGG or MetaCyc, so a group may be only a fragment of its pathway.

reaction | equation | compartment | EC | gene rule | PMID
1,2 diacylglycerol transport via flipping (periplasm to cytoplasm, n-C14:0) | 1,2-Diacyl-sn-glycerol (ditetradecanoyl, n-C14:0) [periplasm] => 1,2-Diacyl-sn-glycerol (ditetradecanoyl, n-C14:0) [cytosol] | several | - | - | -
1,2 diacylglycerol transport via flipping (periplasm to cytoplasm, n-C16:1) | 1,2-Diacyl-sn-glycerol (dihexadec-9-enoyl, n-C16:1) [periplasm] => 1,2-Diacyl-sn-glycerol (dihexadec-9-enoyl, n-C16:1) [cytosol] | several | - | - | -
1,2 diacylglycerol transport via flipping (periplasm to cytoplasm, n-C18:0) | 1,2-Diacyl-sn-glycerol (dioctadecanoyl, n-C18:0) [periplasm] => 1,2-Diacyl-sn-glycerol (dioctadecanoyl, n-C18:0) [cytosol] | several | - | - | -
1,4-alpha-D-glucan transport via ABC system (periplasm) | ATP [cytosol] + H2O [cytosol] + 1,4-alpha-D-glucan [periplasm] => 1,4-alpha-D-glucan [cytosol] + ADP [cytosol] + H+ [cytosol] + Phosphate [cytosol] | several | - | - | -
2-Acyl-sn-glycero-3-phosphatidate (n-C14:0) transporter via facilitated diffusion (periplasm) | 2-tetradecanoyl-sn-glycerol 3-phosphate [periplasm] => 2-tetradecanoyl-sn-glycerol 3-phosphate [cytosol] | several | - | - | -
2-Acyl-sn-glycero-3-phosphoethanolamine (n-C14:1) transporter via facilitated diffusion (periplasm) | 2-Acyl-sn-glycero-3-phosphoethanolamine (n-C14:1) [periplasm] => 2-Acyl-sn-glycero-3-phosphoethanolamine (n-C14:1) [cytosol] | several | - | - | -
2-Acyl-sn-glycero-3-phosphoethanolamine (n-C16:1) transporter via facilitated diffusion (periplasm) | 2-Acyl-sn-glycero-3-phosphoethanolamine (n-C16:1) [periplasm] => 2-Acyl-sn-glycero-3-phosphoethanolamine (n-C16:1) [cytosol] | several | - | - | -
2-Acyl-sn-glycero-3-phosphoethanolamine (n-C18:1) transporter via facilitated diffusion (periplasm) | 2-Acyl-sn-glycero-3-phosphoethanolamine (n-C18:1) [periplasm] => 2-Acyl-sn-glycero-3-phosphoethanolamine (n-C18:1) [cytosol] | several | - | - | -
2-Acyl-sn-glycero-3-phosphoglycerol (n-C14:0) transporter via facilitated diffusion (periplasm) | 2-Acyl-sn-glycero-3-phosphoglycerol (n-C14:0) [periplasm] => 2-Acyl-sn-glycero-3-phosphoglycerol (n-C14:0) [cytosol] | several | - | - | -
2-Acyl-sn-glycero-3-phosphoglycerol (n-C16:1) transporter via facilitated diffusion (periplasm) | 2-Acyl-sn-glycero-3-phosphoglycerol (n-C16:1) [periplasm] => 2-Acyl-sn-glycero-3-phosphoglycerol (n-C16:1) [cytosol] | several | - | - | -
2-Acyl-sn-glycero-3-phosphoglycerol (n-C18:0) transporter via facilitated diffusion (periplasm) | 2-Acyl-sn-glycero-3-phosphoglycerol (n-C18:0) [periplasm] => 2-Acyl-sn-glycero-3-phosphoglycerol (n-C18:0) [cytosol] | several | - | - | -
2DHGLCNkt tpp | H+ [periplasm] + 2-Dehydro-D-gluconate [periplasm] => H+ [cytosol] + 2-Dehydro-D-gluconate [cytosol] | several | - | WP_090657595.1 | -
4 hydroxyphenylacetate transport in via proton symport periplasm | H+ [periplasm] + 4-Hydroxyphenylacetate [periplasm] => H+ [cytosol] + 4-Hydroxyphenylacetate [cytosol] | several | - | WP_090656651.1 | -
5-Dehydro-D-gluconate transport via proton symport, reversible (periplasm) | 5-Dehydro-D-gluconate [periplasm] + H+ [periplasm] <=> 5-Dehydro-D-gluconate [cytosol] + H+ [cytosol] | several | - | WP_090662168.1 | -
2-oxoglutarate reversible transport via symport (periplasm) | 2-Oxoglutarate [periplasm] + H+ [periplasm] <=> 2-Oxoglutarate [cytosol] + H+ [cytosol] | several | - | WP_090659941.1 | -
D-alanyl-D-alanine (DalaDala) transport via ABC system (periplasm) | ATP [cytosol] + H2O [cytosol] + D-Alanyl-D-alanine [periplasm] => ADP [cytosol] + D-Alanyl-D-alanine [cytosol] + H+ [cytosol] + Phosphate [cytosol] | several | - | - | -
Arsenite efflux via ATP hydrolysis (periplasm) | Arsenite [cytosol] + ATP [cytosol] + H2O [cytosol] => ADP [cytosol] + H+ [cytosol] + Phosphate [cytosol] + Arsenite [periplasm] | several | 3.6.3.16 | WP_090657804.1 | -
Arsenate reversible transport via symport (periplasm) | H+ [periplasm] + Arsenate [periplasm] <=> Arsenate [cytosol] + H+ [cytosol] | several | - | WP_090661485.1 | -
Aspartate transport via proton symport (2 H) (periplasm) | L-Aspartate [periplasm] + 2 H+ [periplasm] => L-Aspartate [cytosol] + 2 H+ [cytosol] | several | - | WP_090653878.1 | -
L-aspartate transport in via proton symport (periplasm) | L-Aspartate [periplasm] + H+ [periplasm] => L-Aspartate [cytosol] + H+ [cytosol] | several | - | WP_090654975.1 | -
Butanesulfonate transport via ABC system (periplasm) | ATP [cytosol] + H2O [cytosol] + Butanesulfonate [periplasm] => ADP [cytosol] + Butanesulfonate [cytosol] + H+ [cytosol] + Phosphate [cytosol] | several | - | WP_090657296.1 and WP_090660259.1 and WP_090660315.1 | -
Butyrate transport via proton symport, reversible (periplasm) | Butyrate (n-C4:0) [periplasm] + H+ [periplasm] <=> Butyrate (n-C4:0) [cytosol] + H+ [cytosol] | several | - | - | -
Benzoate transport in via proton symport (periplasm) | H+ [periplasm] + Benzoate [periplasm] => H+ [cytosol] + Benzoate [cytosol] | several | - | WP_090653501.1 | -
CO2 transporter via diffusion (periplasm) | CO2 [periplasm] <=> CO2 [cytosol] | several | - | none (spontaneous) | -
L-carnitine outward transport (H+ antiport) | L-Carnitine [periplasm] + H+ [periplasm] <=> L-Carnitine [cytosol] + H+ [cytosol] | several | - | - | -
D-arabinose transport via proton antiport (periplasm) | H+ [periplasm] + D Arabinose [cytosol] => H+ [cytosol] + D Arabinose [periplasm] | several | - | WP_090655591.1 | -
Ethanesulfonate transport via ABC system (periplasm) | ATP [cytosol] + H2O [cytosol] + Ethanesulfonate [periplasm] => ADP [cytosol] + Ethanesulfonate [cytosol] + H+ [cytosol] + Phosphate [cytosol] | several | - | WP_090657296.1 and WP_090660259.1 and WP_090660315.1 | -
Ethanol reversible transport via diffusion (periplasm) | Ethanol [periplasm] <=> Ethanol [cytosol] | several | - | none (spontaneous) | -
Iron (II) transport via ABC system (GTP) (periplasm) | GTP [cytosol] + H2O [cytosol] + Fe2+ [periplasm] => Fe2+ [cytosol] + GDP [cytosol] + H+ [cytosol] + Phosphate [cytosol] | several | - | WP_090656304.1 | -
Iron (III) transport via ABC system (GTP) (periplasm) | GTP [cytosol] + H2O [cytosol] + Fe3+ [periplasm] => Fe3+ [cytosol] + GDP [cytosol] + H+ [cytosol] + Phosphate [cytosol] | several | - | WP_090656304.1 | -
Enterochelin transport (secretion) | Enterochelin [cytosol] + H+ [periplasm] => H+ [cytosol] + Enterochelin [periplasm] | several | - | WP_090661704.1 | -
L-fucose transport via proton symport (periplasm) | L-Fucose [periplasm] + H+ [periplasm] <=> L-Fucose [cytosol] + H+ [cytosol] | several | - | WP_090655599.1 | -
Fumarate transport via proton symport (2 H) (periplasm) | Fumarate [periplasm] + 2 H+ [periplasm] => Fumarate [cytosol] + 2 H+ [cytosol] | several | - | WP_090653878.1 | -
D-galacturonate transport via proton symport, reversible (periplasm) | D-Galacturonate [periplasm] + H+ [periplasm] <=> D-Galacturonate [cytosol] + H+ [cytosol] | several | - | WP_090657678.1 or WP_090660170.1 | -
D-gluconate transport via proton symport, reversible (periplasm) | D-Gluconate [periplasm] + H+ [periplasm] <=> D-Gluconate [cytosol] + H+ [cytosol] | several | - | WP_090657617.1 or WP_090662168.1 | -
D-glucose transport in via proton symport (periplasm) | D-Glucose [periplasm] + H+ [periplasm] => D-Glucose [cytosol] + H+ [cytosol] | several | - | WP_090662864.1 | -
D-glucuronate transport via proton symport, reversible (periplasm) | D-Glucuronate [periplasm] + H+ [periplasm] <=> D-Glucuronate [cytosol] + H+ [cytosol] | several | - | WP_090657678.1 or WP_090660170.1 | -
L-glutamate transport via proton symport, reversible (periplasm) | L-Glutamate [periplasm] + H+ [periplasm] <=> L-Glutamate [cytosol] + H+ [cytosol] | several | - | WP_090654975.1 | -
Glycerol-3-phosphate : phosphate antiporter (periplasm) | Phosphate [cytosol] + Glycerol 3-phosphate [periplasm] => Glycerol 3-phosphate [cytosol] + Phosphate [periplasm] | several | - | - | -
Glycerol transport via channel (periplasm) | Glycerol [cytosol] <=> Glycerol [periplasm] | several | - | none (spontaneous) | -
Guanine transport in via proton symport (periplasm) | Guanine [periplasm] + H+ [periplasm] => Guanine [cytosol] + H+ [cytosol] | several | - | - | -
H2O transport via diffusion (periplasm) | H2O [periplasm] <=> H2O [cytosol] | several | - | none (spontaneous) | -
H2s transport (periplasm) | Hydrogen sulfide [cytosol] => Hydrogen sulfide [periplasm] | several | - | none (spontaneous) | -
L-idonate transport via proton symport, reversible (periplasm) | H+ [periplasm] + L-Idonate [periplasm] <=> H+ [cytosol] + L-Idonate [cytosol] | several | 3.6.3 | WP_090662168.1 | -
Indole transport via proton symport, irreversible (periplasm) | H+ [cytosol] + Indole [cytosol] => H+ [periplasm] + Indole [periplasm] | several | - | WP_090657865.1 or WP_090658211.1 or WP_090661574.1 or (WP_090657865.1 and WP_090657867.1) or (WP_090657863.1 and WP_090657865.1 and WP_090657867.1) | -
Na+/myo-inositol symporter (periplasm) | Myo-Inositol [periplasm] + Sodium [periplasm] => Myo-Inositol [cytosol] + Sodium [cytosol] | several | - | WP_090655118.1 or WP_090660508.1 | -
Isethionate transport via ABC system (periplasm) | ATP [cytosol] + H2O [cytosol] + Isethionic acid [periplasm] => ADP [cytosol] + H+ [cytosol] + Isethionic acid [cytosol] + Phosphate [cytosol] | several | - | WP_090657296.1 and WP_090660259.1 and WP_090660315.1 | -
KDO(2)-lipid IV A transport via ABC system (periplasm) | ATP [cytosol] + H2O [cytosol] + KDO(2)-lipid IV(A) [cytosol] => ADP [cytosol] + H+ [cytosol] + Phosphate [cytosol] + KDO(2)-lipid IV(A) [periplasm] | several | - | WP_090659513.1 or WP_090661253.1 | -
L-Lyxose transport via proton symport (periplasm) | H+ [periplasm] + L-Lyxose [periplasm] => H+ [cytosol] + L-Lyxose [cytosol] | several | - | WP_090656657.1 | -
Malate transport via proton symport (2 H) (periplasm) | 2 H+ [periplasm] + L-Malate [periplasm] => 2 H+ [cytosol] + L-Malate [cytosol] | several | - | WP_090653878.1 | -
Melibiose transport in via symport (periplasm) | H+ [periplasm] + Melibiose [periplasm] => H+ [cytosol] + Melibiose [cytosol] | several | - | - | -
Methanol reversible transport via diffusion (periplasm) | Methanol [periplasm] <=> Methanol [cytosol] | several | - | none (spontaneous) | -
Methanesulfonate transport via ABC system (periplasm) | ATP [cytosol] + H2O [cytosol] + Methanesulfonate [periplasm] => ADP [cytosol] + H+ [cytosol] + Methanesulfonate [cytosol] + Phosphate [cytosol] | several | - | WP_090657296.1 and WP_090660259.1 and WP_090660315.1 | -
Ammonium transport out via K+ antiport (periplasm) | Potassium [cytosol] + Ammonium [periplasm] => Ammonium [cytosol] + Potassium [periplasm] | several | - | WP_090662826.1 | -
Nitrate transport in via proton symport (periplasm) | H+ [periplasm] + Nitrate [periplasm] => H+ [cytosol] + Nitrate [cytosol] | several | - | - | -
Oxaloacetate transport via proton symport 2 H  periplasm | 2 H+ [periplasm] + Oxaloacetate [periplasm] => 2 H+ [cytosol] + Oxaloacetate [cytosol] | several | - | WP_090653878.1 | -
Orotate transport via proton symport (2 H) (periplasm) | 2 H+ [periplasm] + Orotate [periplasm] => 2 H+ [cytosol] + Orotate [cytosol] | several | - | WP_090653878.1 | -
Oxalate:Formate antiporter (periplasm) | Formate [cytosol] + Oxalate [periplasm] <=> Oxalate [cytosol] + Formate [periplasm] | several | - | - | -
Phosphatidate transport via ABC system (n-C12:0, periplasm) | ATP [cytosol] + H2O [cytosol] + 1,2-didodecanoyl-sn-glycerol 3-phosphate [cytosol] => ADP [cytosol] + H+ [cytosol] + Phosphate [cytosol] + 1,2-didodecanoyl-sn-glycerol 3-phosphate [periplasm] | several | - | WP_090659513.1 or WP_090661253.1 | -
Phosphatidate transport via ABC system (n-C14:0, periplasm) | ATP [cytosol] + H2O [cytosol] + 1,2-ditetradecanoyl-sn-glycerol 3-phosphate [cytosol] => ADP [cytosol] + H+ [cytosol] + Phosphate [cytosol] + 1,2-ditetradecanoyl-sn-glycerol 3-phosphate [periplasm] | several | - | WP_090659513.1 or WP_090661253.1 | -
Phosphatidate transport via ABC system (n-C14:1, periplasm) | ATP [cytosol] + H2O [cytosol] + 1,2-ditetradec-7-enoyl-sn-glycerol 3-phosphate [cytosol] => ADP [cytosol] + H+ [cytosol] + Phosphate [cytosol] + 1,2-ditetradec-7-enoyl-sn-glycerol 3-phosphate [periplasm] | several | - | WP_090659513.1 or WP_090661253.1 | -
Phosphatidate transport via ABC system (n-C16:0, periplasm) | ATP [cytosol] + H2O [cytosol] + 1,2-dihexadecanoyl-sn-glycerol 3-phosphate [cytosol] => ADP [cytosol] + H+ [cytosol] + Phosphate [cytosol] + 1,2-dihexadecanoyl-sn-glycerol 3-phosphate [periplasm] | several | - | WP_090659513.1 or WP_090661253.1 | -
Phosphatidate transport via ABC system (n-C16:1, periplasm) | ATP [cytosol] + H2O [cytosol] + 1,2-dihexadec-9-enoyl-sn-glycerol 3-phosphate [cytosol] => ADP [cytosol] + H+ [cytosol] + Phosphate [cytosol] + 1,2-dihexadec-9-enoyl-sn-glycerol 3-phosphate [periplasm] | several | - | WP_090659513.1 or WP_090661253.1 | -
Phosphatidate transport via ABC system (n-C18:0, periplasm) | ATP [cytosol] + H2O [cytosol] + 1,2-dioctadecanoyl-sn-glycerol 3-phosphate [cytosol] => ADP [cytosol] + H+ [cytosol] + Phosphate [cytosol] + 1,2-dioctadecanoyl-sn-glycerol 3-phosphate [periplasm] | several | - | WP_090659513.1 or WP_090661253.1 | -
Phenylacetic acid transport via sodium symport MSF | Sodium [periplasm] + Phenylacetic acid [periplasm] <=> Sodium [cytosol] + Phenylacetic acid [cytosol] | several | - | - | -
Phosphatidylethanolamine transport via ABC system (n-C12:0, periplasm) | ATP [cytosol] + H2O [cytosol] + Phosphatidylethanolamine (didodecanoyl, n-C12:0) [cytosol] => ADP [cytosol] + H+ [cytosol] + Phosphate [cytosol] + Phosphatidylethanolamine (didodecanoyl, n-C12:0) [periplasm] | several | - | WP_090659513.1 or WP_090661253.1 | -
Phosphatidylethanolamine transport via ABC system (n-C14:0, periplasm) | ATP [cytosol] + H2O [cytosol] + Phosphatidylethanolamine (ditetradecanoyl, n-C14:0) [cytosol] => ADP [cytosol] + H+ [cytosol] + Phosphate [cytosol] + Phosphatidylethanolamine (ditetradecanoyl, n-C14:0) [periplasm] | several | - | WP_090659513.1 or WP_090661253.1 | -
Phosphatidylethanolamine transport via ABC system (n-C14:1, periplasm) | ATP [cytosol] + H2O [cytosol] + Phosphatidylethanolamine (ditetradec-7-enoyl, n-C14:1) [cytosol] => ADP [cytosol] + H+ [cytosol] + Phosphate [cytosol] + Phosphatidylethanolamine (ditetradec-7-enoyl, n-C14:1) [periplasm] | several | - | WP_090659513.1 or WP_090661253.1 | -
Phosphatidylethanolamine transport via ABC system (n-C16:0, periplasm) | ATP [cytosol] + H2O [cytosol] + Phosphatidylethanolamine (dihexadecanoyl, n-C16:0) [cytosol] => ADP [cytosol] + H+ [cytosol] + Phosphate [cytosol] + Phosphatidylethanolamine (dihexadecanoyl, n-C16:0) [periplasm] | several | - | WP_090659513.1 or WP_090661253.1 | -
Phosphatidylethanolamine transport via ABC system (n-C16:1, periplasm) | ATP [cytosol] + H2O [cytosol] + Phosphatidylethanolamine (dihexadec-9enoyl, n-C16:1) [cytosol] => ADP [cytosol] + H+ [cytosol] + Phosphate [cytosol] + Phosphatidylethanolamine (dihexadec-9enoyl, n-C16:1) [periplasm] | several | - | WP_090659513.1 or WP_090661253.1 | -
Phosphatidylethanolamine transport via ABC system (n-C18:0, periplasm) | ATP [cytosol] + H2O [cytosol] + Phosphatidylethanolamine (dioctadecanoyl, n-C18:0) [cytosol] => ADP [cytosol] + H+ [cytosol] + Phosphate [cytosol] + Phosphatidylethanolamine (dioctadecanoyl, n-C18:0) [periplasm] | several | - | WP_090659513.1 or WP_090661253.1 | -
Phosphatidylethanolamine transport via ABC system (n-C18:1, periplasm) | ATP [cytosol] + H2O [cytosol] + Phosphatidylethanolamine (dioctadec-11-enoyl, n-C18:1) [cytosol] => ADP [cytosol] + H+ [cytosol] + Phosphate [cytosol] + Phosphatidylethanolamine (dioctadec-11-enoyl, n-C18:1) [periplasm] | several | - | WP_090659513.1 or WP_090661253.1 | -
Phosphatidylglycerol transport via ABC system (n-C12:0, periplasm) | ATP [cytosol] + H2O [cytosol] + Phosphatidylglycerol (didodecanoyl, n-C12:0) [cytosol] => ADP [cytosol] + H+ [cytosol] + Phosphate [cytosol] + Phosphatidylglycerol (didodecanoyl, n-C12:0) [periplasm] | several | - | WP_090659513.1 or WP_090661253.1 | -
Phosphatidylglycerol transport via ABC system (n-C14:0, periplasm) | ATP [cytosol] + H2O [cytosol] + Phosphatidylglycerol (ditetradecanoyl, n-C14:0) [cytosol] => ADP [cytosol] + H+ [cytosol] + Phosphate [cytosol] + Phosphatidylglycerol (ditetradecanoyl, n-C14:0) [periplasm] | several | - | WP_090659513.1 or WP_090661253.1 | -
Phosphatidylglycerol transport via ABC system (n-C14:1, periplasm) | ATP [cytosol] + H2O [cytosol] + Phosphatidylglycerol (ditetradec-7-enoyl, n-C14:1) [cytosol] => ADP [cytosol] + H+ [cytosol] + Phosphate [cytosol] + Phosphatidylglycerol (ditetradec-7-enoyl, n-C14:1) [periplasm] | several | - | WP_090659513.1 or WP_090661253.1 | -
Phosphatidylglycerol transport via ABC system (n-C16:0, periplasm) | ATP [cytosol] + H2O [cytosol] + Phosphatidylglycerol (dihexadecanoyl, n-C16:0) [cytosol] => ADP [cytosol] + H+ [cytosol] + Phosphate [cytosol] + Phosphatidylglycerol (dihexadecanoyl, n-C16:0) [periplasm] | several | - | WP_090659513.1 or WP_090661253.1 | -
Phosphatidylglycerol transport via ABC system (n-C16:1, periplasm) | ATP [cytosol] + H2O [cytosol] + Phosphatidylglycerol (dihexadec-9-enoyl, n-C16:1) [cytosol] => ADP [cytosol] + H+ [cytosol] + Phosphate [cytosol] + Phosphatidylglycerol (dihexadec-9-enoyl, n-C16:1) [periplasm] | several | - | WP_090659513.1 or WP_090661253.1 | -
Phosphatidylglycerol transport via ABC system (n-C18:0, periplasm) | ATP [cytosol] + H2O [cytosol] + Phosphatidylglycerol (dioctadecanoyl, n-C18:0) [cytosol] => ADP [cytosol] + H+ [cytosol] + Phosphate [cytosol] + Phosphatidylglycerol (dioctadecanoyl, n-C18:0) [periplasm] | several | - | WP_090659513.1 or WP_090661253.1 | -
Phosphatidylglycerol transport via ABC system (n-C18:1, periplasm) | ATP [cytosol] + H2O [cytosol] + Phosphatidylglycerol (dioctadec-11-enoyl, n-C18:1) [cytosol] => ADP [cytosol] + H+ [cytosol] + Phosphate [cytosol] + Phosphatidylglycerol (dioctadec-11-enoyl, n-C18:1) [periplasm] | several | - | WP_090659513.1 or WP_090661253.1 | -
Phosphatidylglycerophosphate transport via ABC system (n-C14:0, periplasm) | ATP [cytosol] + H2O [cytosol] + Phosphatidylglycerophosphate (ditetradecanoyl, n-C14:0) [cytosol] => ADP [cytosol] + H+ [cytosol] + Phosphate [cytosol] + Phosphatidylglycerophosphate (ditetradecanoyl, n-C14:0) [periplasm] | several | - | WP_090659513.1 or WP_090661253.1 | -
Phosphatidylglycerophosphate transport via ABC system (n-C16:1, periplasm) | ATP [cytosol] + H2O [cytosol] + Phosphatidylglycerophosphate (dihexadec-9-enoyl, n-C16:1) [cytosol] => ADP [cytosol] + H+ [cytosol] + Phosphate [cytosol] + Phosphatidylglycerophosphate (dihexadec-9-enoyl, n-C16:1) [periplasm] | several | - | WP_090659513.1 or WP_090661253.1 | -
Phosphatidylglycerophosphate transport via ABC system (n-C18:0, periplasm) | ATP [cytosol] + H2O [cytosol] + Phosphatidylglycerophosphate (dioctadecanoyl, n-C18:0) [cytosol] => ADP [cytosol] + H+ [cytosol] + Phosphate [cytosol] + Phosphatidylglycerophosphate (dioctadecanoyl, n-C18:0) [periplasm] | several | - | WP_090659513.1 or WP_090661253.1 | -
Protoheme transport via ABC system (periplasm) | ATP [cytosol] + H2O [cytosol] + Protoheme [cytosol] => ADP [cytosol] + H+ [cytosol] + Phosphate [cytosol] + Protoheme [periplasm] | several | 3.6.3.41 | WP_090658202.1 and WP_090658663.1 and WP_090662267.1 | -
Inorganic diphosphatase (one proton translocation) (periplasm) | H2O [cytosol] + Diphosphate [cytosol] => 2 Phosphate [cytosol] + H+ [periplasm] | several | 3.6.1.1 | WP_090662396.1 | -
Na+/Propionate symporter (periplasm) | Sodium [periplasm] + Propionate (n-C3:0) [periplasm] => Sodium [cytosol] + Propionate (n-C3:0) [cytosol] | several | - | WP_090655901.1 | -
L-proline reversible transport via proton symport (periplasm) | H+ [periplasm] + L-Proline [periplasm] <=> H+ [cytosol] + L-Proline [cytosol] | several | - | WP_090654969.1 | -
Na+/Proline-L symporter (periplasm) | Sodium [periplasm] + L-Proline [periplasm] => Sodium [cytosol] + L-Proline [cytosol] | several | - | WP_090655901.1 | -
L-rhamnose transport via proton symport (periplasm) | H+ [periplasm] + L-Rhamnose [periplasm] => H+ [cytosol] + L-Rhamnose [cytosol] | several | - | WP_090656657.1 | -
Sulfoacetate transport via ABC system (periplasm) | ATP [cytosol] + H2O [cytosol] + Sulfoacetate [periplasm] => ADP [cytosol] + H+ [cytosol] + Phosphate [cytosol] + Sulfoacetate [cytosol] | several | - | WP_090657296.1 and WP_090660259.1 and WP_090660315.1 | -
UHBZ1t LPAREN pp RPAREN | H+ [periplasm] + 4-Hydroxybenzoate [periplasm] <=> 4-Hydroxybenzoate [cytosol] + H+ [cytosol] | several | - | WP_090654969.1 | -
L-valine reversible transport via proton symport (periplasm) | H+ [periplasm] + L-Valine [periplasm] <=> H+ [cytosol] + L-Valine [cytosol] | several | - | - | -
D-xylose transport in via proton symport (periplasm) | H+ [periplasm] + D-Xylose [periplasm] => H+ [cytosol] + D-Xylose [cytosol] | several | - | WP_090662864.1 | -
Succinate transport via proton symport (2 H) (periplasm) | 2 H+ [periplasm] + Succinate [periplasm] => 2 H+ [cytosol] + Succinate [cytosol] | several | - | WP_090653878.1 | -
Succinate transport out via proton antiport (periplasm) | Succinate [cytosol] + H+ [periplasm] => H+ [cytosol] + Succinate [periplasm] | several | - | - | -

Genes: WP_090657595.1, WP_090656651.1, WP_090662168.1, WP_090659941.1, WP_090657804.1, WP_090661485.1, WP_090653878.1, WP_090654975.1, WP_090657296.1, WP_090660259.1, WP_090660315.1, WP_090653501.1, WP_090655591.1, WP_090656304.1, WP_090661704.1, WP_090655599.1, WP_090657678.1, WP_090660170.1, WP_090657617.1, WP_090662864.1, WP_090657865.1, WP_090658211.1, WP_090661574.1, WP_090657867.1, WP_090657863.1, WP_090655118.1, WP_090660508.1, WP_090659513.1, WP_090661253.1, WP_090656657.1, WP_090662826.1, WP_090658202.1, WP_090658663.1, WP_090662267.1, WP_090662396.1, WP_090655901.1, WP_090654969.1